Organism: Oryza brachyantha
Source: MapMan bin assignment (PLAZA 5.0)

Subunit a (3):
- LOC102704917 (V-type proton ATPase subunit a3-like)
- LOC102710189 (V-type proton ATPase subunit a3-like)
- LOC102721123 (V-type proton ATPase subunit a1)

Subunit c (7):
LOC102706329, LOC102711349, LOC102711860, LOC102712255, LOC102719266, OB12G14120, OB12G14150

Subunit d (1):
LOC102719153

Subunit e (1):
- OB04G35280

MapMan bin: Solute transport > primary active transport > V-type ATPase complex > membrane V0 subcomplex
Identifier: 24.1.1.1
Parent bin: Solute transport > primary active transport > V-type ATPase complex
Child terms with annotated genes: Solute transport > primary active transport > V-type ATPase complex > membrane V0 subcomplex > subunit a (3); Solute transport > primary active transport > V-type ATPase complex > membrane V0 subcomplex > subunit c (7); Solute transport > primary active transport > V-type ATPase complex > membrane V0 subcomplex > subunit d (1); Solute transport > primary active transport > V-type ATPase complex > membrane V0 subcomplex > subunit e (1)
